Nitrogen metabolism - Pseudomonas cimarronensis MAC6
KEGG pathway pcim00910
Organism: Pseudomonas cimarronensis MAC6 (Prokaryotes > Bacteria > other Gammaproteobacteria > Pseudomonadales)
The steps and any description are KEGG's general ones. This genome's genes are matched to them by orthology.
Only part of this genome's gene assignments is listed here.
Class: Metabolism > Energy metabolism

## Assimilatory nitrate reduction, nitrate => ammonia (module M00531, complete in this genome)
Step 1: Nitrate => Nitrite. Reaction R00791 or R00794 or R00796 or R00798.
Step 2: Nitrite => Ammonia. Ammonia + 3 NAD+ + 2 H2O <=> Nitrite + 3 NADH + 3 H+ (R00787, EC 1.7.1.4). Catalysed by nitrite reductase [NAD(P)H] large subunit: nirB (ACOCLD_14065). Alternatively: Ammonia + 3 NADP+ + 2 H2O <=> Nitrite + 3 NADPH + 3 H+ (R00789, EC 1.7.1.4). Catalysed by nitrite reductase [NAD(P)H] large subunit: nirB.

## Further reactions
  L-Glutamate <=> Ammonia. L-Glutamate + NADP+ + H2O <=> 2-Oxoglutarate + Ammonia + NADPH + H+ (R00248, EC 1.4.1.13, 1.4.1.4). Catalysed by glutamate dehydrogenase (NADP+): gdhA (ACOCLD_16310); glutamate synthase (NADPH) large chain: gltB (ACOCLD_05000); glutamate synthase (NADPH) small chain: ACOCLD_05005.
  L-Glutamine => L-Glutamate. 2 L-Glutamate + NADP+ <=> L-Glutamine + 2-Oxoglutarate + NADPH + H+ (R00114, EC 1.4.1.13). Catalysed by glutamate synthase (NADPH) large chain: gltB; glutamate synthase (NADPH) small chain: ACOCLD_05005.

## Modules complete in this genome
  Assimilatory nitrate reduction, nitrate => ammonia (M00531)
